Kynureninase (KYNU, UniProt F1MCH2)

Organism: Bos taurus
EC: 3.7.1.3

Function:
Catalyzes the cleavage of L-kynurenine (L-Kyn) and L-3-hydroxykynurenine (L-3OHKyn) into anthranilic acid (AA) and 3-hydroxyanthranilic acid (3-OHAA), respectively. Has a preference for the L-3-hydroxy form. Also has cysteine-conjugate-beta-lyase activity.

Reactions catalysed:
N'-Formylkynurenine + Water => Formylanthranilic acid + L-Alanine
L-Kynurenine + Water => 2-Aminobenzoic acid + L-Alanine
L-3-Hydroxykynurenine + Water => 3-Hydroxyanthranilic acid + L-Alanine